Aromatic Compound degradation in Spongiibacter tropicus DSM 19543
Subsystem of EMBL GEMs Spongiibacter tropicus DSM 19543, a genome-scale metabolic model of Spongiibacter tropicus DSM 19543. It holds 5 reactions and 2 genes.
The model file names no subsystems; reactions are grouped by the subsystem or pathway that their identifiers have in BiGG, VMH, KEGG or MetaCyc, so a group may be only a fragment of its pathway.

- CoA + 4 H+ + O-Succinylbenzoyl-CoA <-> Succinyl-CoA + Benzoyl-CoA in the cytosol. Benzoylsuccinyl-CoA thiolase, no gene assigned.
- 4 H+ + Succinyl-CoA + Benzoate <-> Succinate + Benzoyl-CoA in the cytosol. Succinyl:benzoate CoA transferase, encoded by G411_RS0105510.
- 4-Hydroxybenzoate + Succinyl-CoA <-> Succinate + 4 hydroxybenoyl CoA in the cytosol. Succinyl:4-hydroxybenzoate CoA transferase, encoded by G411_RS0105510.
- NAD+ + Benzyl alcohol <-> H+ + NADH + Benzaldehyde in the cytosol. Benzyl alcohol dehydrogenase (EC 1.1.1.90), encoded by G411_RS0116995.
- H2O + NAD+ + Benzaldehyde -> 2 H+ + NADH + Benzoate in the cytosol. Benzaldehyde dehydrogenase (EC 1.2.1.29), no gene assigned.